Biotin biosynthesis in Rhodococcus pyridinivorans

Class: Cofactor biosynthesis. Proteins placed by automatic annotation (unreviewed entries).

Sub-pathway: 7,8-diaminononanoate from 8-amino-7-oxononanoate (SAM route)
Step 1 of 1: adenosylmethionine--8-amino-7-oxononanoate transaminase (EC 2.6.1.62). Genes: bioA (INP59_13660, A0A7M2XHB2)
  (8S)-8-amino-7-oxononanoate + S-adenosyl-L-methionine = S-adenosyl-4-methylsulfanyl-2-oxobutanoate + (7R,8S)-7,8-diammoniononanoate [RHEA:16861]

Sub-pathway: biotin from 7,8-diaminononanoate
Step 1 of 2: dethiobiotin synthase (EC 6.3.3.3). Genes: bioD (INP59_13645, A0A7M2XGT5)
  (7R,8S)-7,8-diammoniononanoate + CO2 + ATP = (4R,5S)-dethiobiotin + ADP + phosphate + 3 H(+) [RHEA:15805]
Step 2 of 2: biotin synthase (EC 2.8.1.6). Genes: bioB (INP59_13580, A0A7T7LEI4)
  (4R,5S)-dethiobiotin + (sulfur carrier)-SH + 2 reduced [2Fe-2S]-[ferredoxin] + 2 S-adenosyl-L-methionine = (sulfur carrier)-H + biotin + 2 5'-deoxyadenosine + 2 L-methionine + 2 oxidized [2Fe-2S]-[ferredoxin] [RHEA:22060]
